Organism: Streptomyces thermolilacinus SPC6. Proteins placed by automatic annotation (unreviewed entries).

Member: phenylacetate--CoA ligase (EC 6.2.1.30). Genes: J116_027180 (A0A1D3DZ45)
  2-phenylacetate + ATP + CoA = phenylacetyl-CoA + AMP + diphosphate [RHEA:20956]

Pathway: phenylacetate degradation (aromatic compound metabolism) in Streptomyces thermolilacinus SPC6.
